5-phospho-alpha-D-ribose 1-diphosphate biosynthesis in Sporomusa ovata

Class: Metabolic intermediate biosynthesis. Proteins placed by automatic annotation (unreviewed entries).

Sub-pathway: 5-phospho-alpha-D-ribose 1-diphosphate from D-ribose 5-phosphate (route I)
Step 1 of 1: ribose-phosphate diphosphokinase (EC 2.7.6.1). Genes: prs (SpAn4DRAFT_3298, A0A0U1KZJ4)
  D-ribose 5-phosphate + ATP = 5-phospho-alpha-D-ribose 1-diphosphate + AMP + H(+) [RHEA:15609]

Not placed at a step:
Member: phosphopentomutase (EC 5.4.2.7). Genes: deoB (SpAn4DRAFT_0542, A0A0U1L346)
  2-deoxy-alpha-D-ribose 1-phosphate = 2-deoxy-D-ribose 5-phosphate [RHEA:27658]
  alpha-D-ribose 1-phosphate = D-ribose 5-phosphate [RHEA:18793]
